Organism: Wylensekiella montiformis. Proteins placed by automatic annotation (unreviewed entries).

Sub-pathway: D-glycero-alpha-D-manno-heptose 7-phosphate and D-glycero-beta-D-manno-heptose 7-phosphate from sedoheptulose 7-phosphate
Step 1 of 1: D-sedoheptulose-7-phosphate isomerase (EC 5.3.1.28). Genes: gmhA (FYJ78_04560, A0A6I2UW09)
  2 D-sedoheptulose 7-phosphate = D-glycero-alpha-D-manno-heptose 7-phosphate + D-glycero-beta-D-manno-heptose 7-phosphate [RHEA:27489]

Pathway: D-glycero-D-manno-heptose 7-phosphate biosynthesis (carbohydrate biosynthesis) in Wylensekiella montiformis.
